Pathway: Biosynthesis of various plant secondary metabolites - Blautia luti
KEGG pathway blui00999
Organism: Blautia luti (Prokaryotes > Bacteria > Clostridia > Blautia)
Projected from a reference pathway through KEGG orthologs, so not all of it need apply to this organism.
Only part of this genome's gene assignments is listed here.
Class: Metabolism > Biosynthesis of other secondary metabolites

Reactions
- L-Methionine => S-Adenosyl-L-methionine. Orthophosphate + Diphosphate + S-Adenosyl-L-methionine <=> ATP + L-Methionine + H2O (R00177, EC 2.5.1.6). Catalysed by S-adenosylmethionine synthetase: metK_1 (Blut17040_00140), metK_2 (Blut17040_14180).
- cis-beta-D-Glucosyl-2-hydroxycinnamate => cis-2-Hydroxycinnamate. cis-beta-D-Glucosyl-2-hydroxycinnamate + H2O <=> cis-2-Hydroxycinnamate + D-Glucose (R04998, EC 3.2.1.21). Catalysed by beta-glucosidase: Blut17040_07640, Blut17040_28520, Blut17040_29700.
